Fatty Acid Degradation in unclassified Barnesiellaceae (metagenomic species pangenome msp_0702)
Subsystem of Gut microbiome atlas model msp_0702, a genome-scale metabolic model of unclassified Barnesiellaceae (metagenomic species pangenome msp_0702). It holds 8 reactions.
The model file names no subsystems; reactions are grouped by the subsystem or pathway that their identifiers have in BiGG, VMH, KEGG or MetaCyc, so a group may be only a fragment of its pathway.

- Crotonyl-CoA + FADH2 → FAD + Butyryl-CoA in the cytosol. Butanoyl-CoA:oxygen 2-oxidoreductase (EC 1.3.3.6, 1.3.99.2, 1.3.99.3, 1.3.99.-), no gene assigned.
- FADH2 + (2E)-Hexadecenoyl-CoA → FAD + Palmitoyl-CoA in the cytosol. Palmitoyl-CoA:oxygen 2-oxidoreductase (EC 1.3.3.6, 1.3.99.3, 1.3.99.13, 1.3.99.-), no gene assigned.
- FADH2 + (2E)-Octenoyl-CoA → FAD + Octanoyl-CoA in the cytosol. Octanoyl-CoA:oxygen 2-oxidoreductase (EC 1.3.3.6, 1.3.99.3, 1.3.99.13, 1.3.99.-), no gene assigned.
- FADH2 + (2E)-Dodecenoyl-CoA → FAD + Lauroyl-CoA in the cytosol. Lauroyl-CoA:(acceptor) 2,3-oxidoreductase (EC 1.3.3.6, 1.3.99.3, 1.3.99.13, 1.3.99.-), no gene assigned.
- FADH2 + (2E)-Tetradecenoyl-CoA → FAD + Myristoyl-CoA in the cytosol. Tetradecanoyl-CoA:(acceptor) 2,3-oxidoreductase (EC 1.3.3.6, 1.3.99.3, 1.3.99.13, 1.3.99.-), no gene assigned.
- FADH2 + (2E)-Hexenoyl-CoA → FAD + Hexanoyl-CoA in the cytosol. Hexanoyl-CoA:(acceptor) 2,3-oxidoreductase (EC 1.3.3.6, 1.3.99.2, 1.3.99.3, 1.3.99.13, 1.3.99.-), no gene assigned.
- FADH2 + (2E)-Decenoyl-CoA → FAD + Decanoyl-CoA in the cytosol. Decanoyl-CoA:(acceptor) 2,3-oxidoreductase (EC 1.3.3.6, 1.3.99.3, 1.3.99.13, 1.3.99.-), no gene assigned.
- NADH + H+ + RCHO → NAD + 1-Alcohol in the cytosol. primary_alcohol:NAD+ oxidoreductase (EC 1.1.1.1, 1.1.1.71), no gene assigned.